# Cytoskeleton organisation > microtubular network > microtubule Tubulin heterodimer formation > gamma-Tubulin Ring Complex (gamma-TuRC) > gamma tubulin component TUG1

Organism: Solanum lycopersicum
Source: MapMan bin assignment (MapMan store resource 539)

Genes assigned to this bin (1):
- LOC101260712 (tubulin gamma-1 chain)

Identifier: 20.1.2.1.1
Parent bin: Cytoskeleton organisation > microtubular network > microtubule Tubulin heterodimer formation > gamma-Tubulin Ring Complex (gamma-TuRC)
